Organism: Marinomonas aquiplantarum. Proteins placed by automatic annotation (unreviewed entries).

Sub-pathway: D-ribose 5-phosphate from beta-D-ribopyranose
Step 2 of 2: ribokinase (EC 2.7.1.15). Genes: rbsK (DFP76_103217, A0A366D1J5)
  D-ribose + ATP = D-ribose 5-phosphate + ADP + H(+) [RHEA:13697]

Pathway: D-ribose degradation (carbohydrate metabolism) in Marinomonas aquiplantarum.
